Pathway: O-Antigen nucleotide sugar biosynthesis - Thiomicrorhabdus lithotrophica
KEGG pathway tlh00541
Organism: Thiomicrorhabdus lithotrophica (Prokaryotes > Bacteria > other Gammaproteobacteria > Thiomicrorhabdus)
The steps and any description are KEGG's general ones. This genome's genes are matched to them by orthology.
Class: Metabolism > Glycan biosynthesis and metabolism

ADP-LDmanHep biosynthesis, sedoheptulose-7P => ADP-LDmanHep (module M00064, complete in this genome)
1. Sedoheptulose 7-phosphate <=> D-glycero-beta-D-manno-Heptose 7-phosphate (R05645, EC 5.3.1.28). Catalysed by D-sedoheptulose 7-phosphate isomerase: NR989_02395.
2. D-glycero-beta-D-manno-Heptose 7-phosphate => D-glycero-beta-D-manno-Heptose 1,7-bisphosphate. ATP + D-glycero-beta-D-manno-Heptose 7-phosphate <=> ADP + D-glycero-beta-D-manno-Heptose 1,7-bisphosphate (R05646, EC 2.7.1.167). Catalysed by D-beta-D-heptose 7-phosphate kinase / D-beta-D-heptose 1-phosphate adenosyltransferase: hldE (NR989_02390).
3. D-glycero-beta-D-manno-Heptose 1,7-bisphosphate => D-glycero-beta-D-manno-Heptose 1-phosphate. D-glycero-beta-D-manno-Heptose 1,7-bisphosphate + H2O <=> D-glycero-beta-D-manno-Heptose 1-phosphate + Orthophosphate (R05647, EC 3.1.3.82). Catalysed by D-glycero-D-manno-heptose 1,7-bisphosphate phosphatase: gmhB (NR989_02155).
4. D-glycero-beta-D-manno-Heptose 1-phosphate => ADP-D-glycero-beta-D-manno-heptose. ATP + D-glycero-beta-D-manno-Heptose 1-phosphate <=> Diphosphate + ADP-D-glycero-beta-D-manno-heptose (R05644, EC 2.7.7.70). Catalysed by D-beta-D-heptose 7-phosphate kinase / D-beta-D-heptose 1-phosphate adenosyltransferase: hldE.
5. ADP-D-glycero-beta-D-manno-heptose <=> ADP-L-glycero-beta-D-manno-heptose (R05176, EC 5.1.3.20). Catalysed by ADP-L-glycero-D-manno-heptose 6-epimerase: rfaD (NR989_08925).

UDP-ManNAc3NAcA biosynthesis, UDP-GlcNAc => UDP-ManNAc3NAcA (module M01035, complete in this genome)
1. UDP-N-acetyl-alpha-D-glucosamine => UDP-N-acetyl-2-amino-2-deoxy-D-glucuronate. UDP-N-acetyl-alpha-D-glucosamine + 2 NAD+ + H2O <=> UDP-N-acetyl-2-amino-2-deoxy-D-glucuronate + 2 NADH + 2 H+ (R00421, EC 1.1.1.136). Catalysed by UDP-N-acetyl-D-glucosamine/UDP-N-acetyl-D-galactosamine dehydrogenase: NR989_02440.
2. UDP-N-acetyl-2-amino-2-deoxy-D-glucuronate => UDP-2-acetamido-2-deoxy-alpha-D-ribo-hex-3-uluronate. UDP-N-acetyl-2-amino-2-deoxy-D-glucuronate + NAD+ <=> UDP-2-acetamido-2-deoxy-alpha-D-ribo-hex-3-uluronate + NADH + H+ (R10140, EC 1.1.1.335). Catalysed by UDP-N-acetyl-2-amino-2-deoxyglucuronate dehydrogenase: NR989_02445.
3. UDP-2-acetamido-2-deoxy-alpha-D-ribo-hex-3-uluronate => UDP-2-acetamido-3-amino-2,3-dideoxy-alpha-D-glucuronate. UDP-2-acetamido-2-deoxy-alpha-D-ribo-hex-3-uluronate + L-Glutamate <=> UDP-2-acetamido-3-amino-2,3-dideoxy-alpha-D-glucuronate + 2-Oxoglutarate (R10141, EC 2.6.1.98). Catalysed by UDP-2-acetamido-2-deoxy-ribo-hexuluronate aminotransferase: NR989_02455.
4. UDP-2-acetamido-3-amino-2,3-dideoxy-alpha-D-glucuronate => UDP-2,3-diacetamido-2,3-dideoxy-alpha-D-glucuronate. Acetyl-CoA + UDP-2-acetamido-3-amino-2,3-dideoxy-alpha-D-glucuronate <=> CoA + UDP-2,3-diacetamido-2,3-dideoxy-alpha-D-glucuronate (R10100, EC 2.3.1.201). Catalysed by UDP-2-acetamido-3-amino-2,3-dideoxy-glucuronate N-acetyltransferase: NR989_02450.
5. UDP-2,3-diacetamido-2,3-dideoxy-alpha-D-glucuronate <=> UDP-2,3-diacetamido-2,3-dideoxy-alpha-D-mannuronate (R09600, EC 5.1.3.23). Catalysed by UDP-GlcNAc3NAcA epimerase: wecB (NR989_02545).

CMP-KDO biosynthesis, ribulose-5P => CMP-KDO (module M00063, complete in this genome)
1. D-Ribulose 5-phosphate <=> D-Arabinose 5-phosphate. D-Arabinose 5-phosphate <=> D-Ribulose 5-phosphate (R01530, EC 5.3.1.13). Catalysed by arabinose-5-phosphate isomerase: NR989_02380.
2. D-Arabinose 5-phosphate => 3-Deoxy-D-manno-octulosonate 8-phosphate. 3-Deoxy-D-manno-octulosonate 8-phosphate + Orthophosphate <=> Phosphoenolpyruvate + D-Arabinose 5-phosphate + H2O (R03254, EC 2.5.1.55). Catalysed by 2-dehydro-3-deoxyphosphooctonate aldolase (KDO 8-P synthase): kdsA (NR989_05920).
3. 3-Deoxy-D-manno-octulosonate 8-phosphate => 3-Deoxy-D-manno-octulosonate. 3-Deoxy-D-manno-octulosonate 8-phosphate + H2O <=> 3-Deoxy-D-manno-octulosonate + Orthophosphate (R03350, EC 3.1.3.45). Catalysed by 3-deoxy-D-manno-octulosonate 8-phosphate phosphatase (KDO 8-P phosphatase): NR989_02780.
4. 3-Deoxy-D-manno-octulosonate => CMP-3-deoxy-D-manno-octulosonate. CTP + 3-Deoxy-D-manno-octulosonate <=> Diphosphate + CMP-3-deoxy-D-manno-octulosonate (R03351, EC 2.7.7.38). Catalysed by 3-deoxy-manno-octulosonate cytidylyltransferase (CMP-KDO synthetase): kdsB (NR989_04700), kdsB (NR989_11355).

CMP-Pse5Ac7Ac biosynthesis, UDP-GlcNAc => CMP-Pse5Ac7Ac (module M01007, partly present)
1. UDP-N-acetyl-alpha-D-glucosamine => UDP-2-acetamido-2,6-dideoxy-beta-L-arabino-hexos-4-ulose. UDP-N-acetyl-alpha-D-glucosamine <=> UDP-2-acetamido-2,6-dideoxy-beta-L-arabino-hexos-4-ulose + H2O (R09697, EC 4.2.1.115). Catalysed by UDP-N-acetylglucosamine 4,6-dehydratase: pseB (NR989_02465).
2. UDP-2-acetamido-2,6-dideoxy-beta-L-arabino-hexos-4-ulose => UDP-4-amino-4,6-dideoxy-N-acetyl-beta-L-altrosamine. Reaction R09825. No gene is listed for this step.
3. UDP-4-amino-4,6-dideoxy-N-acetyl-beta-L-altrosamine => UDP-2,4-bis(acetamido)-2,4,6-trideoxy-beta-L-altropyranose. Reaction R09842. No gene is listed for this step.
4. UDP-2,4-bis(acetamido)-2,4,6-trideoxy-beta-L-altropyranose => 2,4-Bis(acetamido)-2,4,6-trideoxy-beta-L-altropyranose. Reaction R09834. No gene is listed for this step.
5. 2,4-Bis(acetamido)-2,4,6-trideoxy-beta-L-altropyranose => Pseudaminic acid. 2,4-Bis(acetamido)-2,4,6-trideoxy-beta-L-altropyranose + Phosphoenolpyruvate + H2O <=> Pseudaminic acid + Orthophosphate (R09841, EC 2.5.1.97). Catalysed by pseudaminic acid synthase: pseI (NR989_03670).
6. Pseudaminic acid => CMP-pseudaminic acid. Pseudaminic acid + CTP <=> CMP-pseudaminic acid + Diphosphate (R09843, EC 2.7.7.81). Catalysed by pseudaminic acid cytidylyltransferase: pseF (NR989_03640).

GDP-DDmanHep biosynthesis, sedoheptulose-7P => GDP-DDmanHep (module M01028, partly present)
1. Sedoheptulose 7-phosphate <=> D-glycero-alpha-D-manno-Heptose 7-phosphate (R09769, EC 5.3.1.28). Catalysed by D-sedoheptulose 7-phosphate isomerase: NR989_02395.
2. D-glycero-alpha-D-manno-Heptose 7-phosphate => D-glycero-alpha-D-manno-Heptose 1,7-bisphosphate. Reaction R09770. No gene is listed for this step.
3. D-glycero-alpha-D-manno-Heptose 1,7-bisphosphate => D-glycero-alpha-D-manno-Heptose 1-phosphate. D-glycero-alpha-D-manno-Heptose 1,7-bisphosphate + H2O <=> D-glycero-alpha-D-manno-Heptose 1-phosphate + Orthophosphate (R09771, EC 3.1.3.83). Catalysed by D-glycero-D-manno-heptose 1,7-bisphosphate phosphatase: gmhB.
4. D-glycero-alpha-D-manno-Heptose 1-phosphate => GDP-D-glycero-alpha-D-manno-heptose. Reaction R09772. No gene is listed for this step.

Further reactions
UDP-N-acetyl-alpha-D-glucosamine => UDP-2-acetamido-4-dehydro-2,6-dideoxyglucose. UDP-N-acetyl-alpha-D-glucosamine <=> UDP-2-acetamido-4-dehydro-2,6-dideoxyglucose + H2O (R10266, EC 4.2.1.135). Catalysed by UDP-N-acetylglucosamine 4,6-dehydratase: NR989_02560.
UDP-glucose => UDP-glucuronate. UDP-glucose + H2O + 2 NAD+ <=> UDP-glucuronate + 2 NADH + 2 H+ (R00286, EC 1.1.1.22). Catalysed by UDPglucose 6-dehydrogenase: NR989_02635, NR989_08900.
UDP-N-acetyl-D-galactosamine => UDP-N-acetyl-D-galactosaminuronic acid. UDP-N-acetyl-D-galactosamine + 2 NAD+ + H2O <=> UDP-N-acetyl-D-galactosaminuronic acid + 2 NADH + 2 H+ (R06894, EC 1.1.1.-). Catalysed by UDP-N-acetyl-D-glucosamine/UDP-N-acetyl-D-galactosamine dehydrogenase: NR989_02440.
D-Mannose 1-phosphate <=> GDP-mannose. GTP + D-Mannose 1-phosphate <=> Diphosphate + GDP-mannose (R00885, EC 2.7.7.13). Catalysed by mannose-1-phosphate guanylyltransferase: NR989_10985.
D-Glucose 1-phosphate <=> UDP-glucose. UTP + D-Glucose 1-phosphate <=> Diphosphate + UDP-glucose (R00289, EC 2.7.7.9). Catalysed by UTP--glucose-1-phosphate uridylyltransferase: galU (NR989_02645).
N-Acetyl-alpha-D-glucosamine 1-phosphate => UDP-N-acetyl-alpha-D-glucosamine. UTP + N-Acetyl-alpha-D-glucosamine 1-phosphate <=> Diphosphate + UDP-N-acetyl-alpha-D-glucosamine (R00416, EC 2.7.7.23). Catalysed by bifunctional UDP-N-acetylglucosamine pyrophosphorylase / glucosamine-1-phosphate N-acetyltransferase: glmU (NR989_11450).

Modules complete in this genome
CMP-KDO biosynthesis, ribulose-5P => CMP-KDO (M00063)
ADP-LDmanHep biosynthesis, sedoheptulose-7P => ADP-LDmanHep (M00064)
UDP-ManNAc3NAcA biosynthesis, UDP-GlcNAc => UDP-ManNAc3NAcA (M01035)
